A KEGG organism pathway
Organism: Bathymodiolus thermophilus thioautotrophic gill symbiont (Prokaryotes > Bacteria > other Gammaproteobacteria > unclassified Gammaproteobacteria)
Projected from a reference pathway through KEGG orthologs, so not all of it need apply to this organism.

## Reactions
- L-Glutamate => L-Glutamyl 5-phosphate. ATP + L-Glutamate <=> ADP + L-Glutamyl 5-phosphate (R00239, EC 2.7.2.11). Catalysed by glutamate 5-kinase: MS2017_1411.
- L-Glutamyl 5-phosphate => L-Glutamate 5-semialdehyde. L-Glutamate 5-semialdehyde + Orthophosphate + NADP+ <=> L-Glutamyl 5-phosphate + NADPH + H+ (R03313, EC 1.2.1.41). Catalysed by glutamate-5-semialdehyde dehydrogenase: MS2017_1938.

Name of this pathway: Carbapenem biosynthesis - Bathymodiolus thermophilus thioautotrophic gill symbiont
KEGG pathway bthg00332
Class: Metabolism > Biosynthesis of other secondary metabolites

Carbapenems are broad-spectrum beta-lactam antibiotics, which are often considered as the antibiotics of last resort. A naturally occurring carbapenem, thienamycin, was first discovered in Streptomyces cattleya. This diagram shows how a simple carbapenem, carbapenem-3-carboxylate, is synthesized from malonyl-CoA and pyrroline-5-carboxylate. For structurally complex carbapenems, such as thienamycin, olivanic acid, epi-thienamycin and carbapenems of the OA-6129 group, uncertainty remains about the mechanism and timing for the inversion of the C-5 carbapenam bridgehead, the desaturation of the C-2/C-3 bond and the attachment of the C-2 and C-6 side chains.
